Pathway: Thiamine metabolism - Methylomonas paludis
KEGG pathway mpad00730
Organism: Methylomonas paludis (Prokaryotes > Bacteria > other Gammaproteobacteria > Methylomonas)
Derived from the reference map by orthology, which does not show that the pathway is active here.
Class: Metabolism > Metabolism of cofactors and vitamins

Thiamine biosynthesis, prokaryotes, AIR (+ DXP/glycine) => TMP/TPP (module M00895, partly present):
(1) Sulfur-carrier protein => Adenylyl-[sulfur-carrier protein]. Reaction R07459. No gene is listed for this step.
(2) Adenylyl-[sulfur-carrier protein] => Thiocarboxy-[sulfur-carrier protein]. Reaction R07461. No gene is listed for this step.
(3) New starting compound: Glycine => Iminoglycine. Glycine + Oxygen <=> Iminoglycine + Hydrogen peroxide (R07463, EC 1.4.3.19). Catalysed by glycine oxidase: thiO (KEF85_15250).
(4) 1-Deoxy-D-xylulose 5-phosphate + Iminoglycine + Thiocarboxy-[sulfur-carrier protein] => 2-[(2R,5Z)-2-Carboxy-4-methylthiazol-5(2H)-ylidene]ethyl phosphate. 1-Deoxy-D-xylulose 5-phosphate + Iminoglycine + Thiocarboxy-[sulfur-carrier protein] <=> 2-[(2R,5Z)-2-Carboxy-4-methylthiazol-5(2H)-ylidene]ethyl phosphate + Sulfur-carrier protein + 2 H2O (R10247, EC 2.8.1.10). Catalysed by thiazole synthase: thiS (KEF85_15675).
(5) 2-[(2R,5Z)-2-Carboxy-4-methylthiazol-5(2H)-ylidene]ethyl phosphate => 2-(2-Carboxy-4-methylthiazol-5-yl)ethyl phosphate. Reaction R09977. No gene is listed for this step.
(6) New starting compound: Aminoimidazole ribotide => 4-Amino-2-methyl-5-(phosphooxymethyl)pyrimidine. Aminoimidazole ribotide + S-Adenosyl-L-methionine <=> 4-Amino-2-methyl-5-(phosphooxymethyl)pyrimidine + 5'-Deoxyadenosine + L-Methionine + Formate + CO (R03472, EC 4.1.99.17). Catalysed by phosphomethylpyrimidine synthase: thiC (KEF85_13415).
(7) 4-Amino-2-methyl-5-(phosphooxymethyl)pyrimidine => 4-Amino-5-hydroxymethyl-2-methylpyrimidine diphosphate. ATP + 4-Amino-2-methyl-5-(phosphooxymethyl)pyrimidine <=> ADP + 4-Amino-5-hydroxymethyl-2-methylpyrimidine diphosphate (R04509, EC 2.7.4.7). Catalysed by hydroxymethylpyrimidine/phosphomethylpyrimidine kinase: KEF85_06680.
(8) 4-Amino-5-hydroxymethyl-2-methylpyrimidine diphosphate + 2-(2-Carboxy-4-methylthiazol-5-yl)ethyl phosphate => Thiamin monophosphate. 4-Amino-5-hydroxymethyl-2-methylpyrimidine diphosphate + 2-(2-Carboxy-4-methylthiazol-5-yl)ethyl phosphate <=> Thiamin monophosphate + Diphosphate + CO2 (R10712, EC 2.5.1.3). Catalysed by thiamine-phosphate pyrophosphorylase: KEF85_06675.
(9) Thiamin monophosphate => Thiamin diphosphate. ATP + Thiamin monophosphate <=> ADP + Thiamin diphosphate (R00617, EC 2.7.4.16). Catalysed by thiamine-monophosphate kinase: thiL (KEF85_13600).

Thiamine salvage pathway, HMP/HET => TMP (module M00899, partly present):
(1) 5-(2-Hydroxyethyl)-4-methylthiazole => 4-Methyl-5-(2-phosphooxyethyl)thiazole. Reaction R04448. No gene is listed for this step.
(2) New starting compound: 4-Amino-5-hydroxymethyl-2-methylpyrimidine => 4-Amino-2-methyl-5-(phosphooxymethyl)pyrimidine. ATP + 4-Amino-5-hydroxymethyl-2-methylpyrimidine <=> ADP + 4-Amino-2-methyl-5-(phosphooxymethyl)pyrimidine (R03471, EC 2.7.1.49). Catalysed by hydroxymethylpyrimidine/phosphomethylpyrimidine kinase: KEF85_06680.
(3) 4-Amino-2-methyl-5-(phosphooxymethyl)pyrimidine => 4-Amino-5-hydroxymethyl-2-methylpyrimidine diphosphate. Reaction R04509 (KEF85_06680), as in step 7 of module M00895.
(4) 4-Amino-5-hydroxymethyl-2-methylpyrimidine diphosphate + 4-Methyl-5-(2-phosphooxyethyl)thiazole => Thiamin monophosphate. 4-Amino-5-hydroxymethyl-2-methylpyrimidine diphosphate + 4-Methyl-5-(2-phosphooxyethyl)thiazole <=> Diphosphate + Thiamin monophosphate (R03223, EC 2.5.1.3). Catalysed by thiamine-phosphate pyrophosphorylase: KEF85_06675.

Further reactions:
Thiamin monophosphate => Thiamine. Thiamin monophosphate + H2O <=> Thiamine + Orthophosphate (R02135, EC 3.1.3.100). Catalysed by ribosome biogenesis GTPase / thiamine phosphate phosphatase: rsgA (KEF85_12365).
Thiamin diphosphate => Thiamin monophosphate. Thiamin diphosphate + H2O <=> Thiamin monophosphate + Orthophosphate (R00615, EC 3.6.1.-). Catalysed by ribosome biogenesis GTPase / thiamine phosphate phosphatase: rsgA.
Thiamin diphosphate => Thiamin triphosphate. Thiamin diphosphate + ADP <=> Thiamin triphosphate + AMP (R11319, EC 2.7.4.3). Catalysed by adenylate kinase: adk (KEF85_00760).
D-Glyceraldehyde 3-phosphate + Pyruvate => 1-Deoxy-D-xylulose 5-phosphate. Pyruvate + D-Glyceraldehyde 3-phosphate <=> 1-Deoxy-D-xylulose 5-phosphate + CO2 (R05636, EC 2.2.1.7). Catalysed by 1-deoxy-D-xylulose-5-phosphate synthase: dxs (KEF85_15875).
[Enzyme]-cysteine + L-Cysteine => [Enzyme]-S-sulfanylcysteine. [Enzyme]-cysteine + L-Cysteine <=> [Enzyme]-S-sulfanylcysteine + L-Alanine (R07460, EC 2.8.1.7). Catalysed by cysteine desulfurase: nifS (KEF85_01895), KEF85_14545.
